anandamide biosynthesis II in Fistulifera solaris
Subsystem of 16bestgem Fistulifera solaris, a genome-scale metabolic model of Fistulifera solaris. It holds 4 reactions and 18 genes.

- a 1-arachidonoyl-2-acyl-sn-glycerol 3-phosphate + H2O -> a 1-arachidonoyl-2-acyl-sn-glycerol + phosphate in the cytosol. phosphatidate phosphatase LPIN, encoded by (FisN_1Lh359 and FisN_1Hh359) or (FisN_19Hh096 and FisN_19Lh096) or (FisN_24Lu057 and FisN_4Lu598) or (FisN_31Lh025 and FisN_31Hh025).
- a 1-arachidonoyl-2-acyl-sn-glycerol + CDP-choline -> a 1-arachidonoyl-2-acyl-sn-glycero-3-phosphocholine + CMP + H+ in the cytosol. choline/ethanolamine phosphotransferase, encoded by (FisN_4Lh550 and FisN_4Hh550) or (FisN_1Lh645 and FisN_1Hh645) or (FisN_17Hh065 and FisN_17Lh065).
- H2O + a 2-lyso-(N-arachidonoyl)ethanolamine plasmalogen -> a 1-O-(alk-1-enyl)-sn-3-phosphoglycerol + anandamide + H+ in the cytosol. RXN-20551, encoded by FisN_25Lh208 and FisN_25Hh208.
- H2O + an N-(arachidonoyl)ethanolamine plasmalogen -> a 2-acyl-1-Z-alk-1-enyl-sn-glycerol 3-phosphoate + anandamide + H+ in the cytosol. N-acyl-phosphatidylethanolamine-hydrolysing phospholipase D, encoded by FisN_15Hh031 and FisN_15Lh031.

Genes: FisN_4Lh550, FisN_4Hh550, FisN_1Lh645, FisN_1Hh645, FisN_17Hh065, FisN_17Lh065, FisN_1Lh359, FisN_1Hh359, FisN_19Hh096, FisN_19Lh096, FisN_24Lu057, FisN_4Lu598, FisN_31Lh025, FisN_31Hh025, FisN_25Lh208, FisN_25Hh208, FisN_15Hh031, FisN_15Lh031